Pyrimidine biosynthesis in Tuwongella immobilis

Genome GCF_901538355.1 (Planctomycetota); 9 of 10 orthologous groups present.

- PyrB, Asparta (COG0540; Hte carbamoyltransferase, catalytic subunit): GMBLW1_RS13790 (WP_162658427.1, 331 aa)
- AllB, Dihydroorotase (COG0044; EC 3.5.2.3): GMBLW1_RS10930 (WP_162657920.1, 437 aa)
  (S)-dihydroorotate + H2O = N-carbamoyl-L-aspartate + H(+)
- PyrD, Dihydroorotate dehydrogenase (COG0167; EC 1.3.5.2): GMBLW1_RS00385 (WP_162655848.1, 308 aa)
  (S)-dihydroorotate + a quinone = orotate + a quinol
- PyrE, Orotate phosphoribosyltransferase (COG0461; EC 2.4.2.10): GMBLW1_RS09355 (WP_162657646.1, 190 aa)
  orotidine 5'-phosphate + diphosphate = orotate + 5-phospho-alpha-D-ribose 1-diphosphate
- PyrF, Orotidine-5'-phosphate decarboxylase (COG0284; EC 4.1.1.23): GMBLW1_RS21680 (WP_232056326.1, 301 aa)
  orotidine 5'-phosphate + H(+) = UMP + CO2
- Adk, Adenylate kinase (COG0563; EC 2.7.4.3): GMBLW1_RS10540 (WP_162657854.1, 217 aa)
  AMP + ATP = 2 ADP
- PyrH, Uridylate kinase (COG0528; EC 2.7.4.22): GMBLW1_RS25495 (WP_162660927.1, 249 aa)
  UMP + ATP = UDP + ADP
- Ndk, Nucleoside diphosphate kinase (COG0105; EC 2.7.4.6): GMBLW1_RS03970 (WP_315852430.1, 151 aa)
  (1) a ribonucleoside 5'-diphosphate + ATP = a ribonucleoside 5'-triphosphate + ADP. (2) a 2'-deoxyribonucleoside 5'-diphosphate + ATP = a 2'-deoxyribonucleoside 5'-triphosphate + ADP
- PyrG, CTP synthase (UTP-ammonia lyase) (COG0504; EC 6.3.4.2): GMBLW1_RS06000 (WP_162657037.1, 550 aa)
  UTP + L-glutamine + ATP + H2O = CTP + L-glutamate + ADP + phosphate + 2 H(+)
Not found in this genome: PyrC (COG0418)
